Oxidative phosphorylation in Schizosaccharomyces pombe
Subsystem of ecModel_batch_improved (Yeast-Species-GEMs, ec_Schizosaccharomyces_pombe_GEM), a genome-scale metabolic model of Schizosaccharomyces pombe. It holds 17 reactions and 50 genes.

1. ATP synthase (arm)
   ADP [mitochondrion] + 3 H+ [cytoplasm] + phosphate [mitochondrion] -> pmet_r_0226 [mitochondrion]
   Genes: (ATPA_SCHPO and ATPG_SCHPO and ATPD_SCHPO and ATPO_SCHPO and ATPK_SCHPO and ATPB_SCHPO and ATP7_SCHPO and ATP18_SCHPO and ATPF_SCHPO) or (ATPA_SCHPO and ATPG_SCHPO and VA0E_SCHPO and ATPD_SCHPO and ATPO_SCHPO and ATPK_SCHPO and ATP12_SCHPO and ATPB_SCHPO and ATP7_SCHPO and ATP10_SCHPO and ATP18_SCHPO and ATP11_SCHPO and ATP19_SCHPO and ATPF_SCHPO)

2. ATP synthase (No1)
   pmet_r_0226 [mitochondrion] + 2.8842e-07 prot_O13931 [cytoplasm] + 2.8842e-07 prot_O74479 [cytoplasm] + 2.8842e-07 prot_O74754 [cytoplasm] + 2.8842e-07 prot_O94373 [cytoplasm] + 2.8842e-07 prot_O94377 [cytoplasm] + 2.8842e-07 prot_O94390 [cytoplasm] + 2.8842e-07 prot_P22068 [cytoplasm] + 2.8842e-07 prot_P24487 [cytoplasm] + 2.8842e-07 prot_Q9P6R6 [cytoplasm] -> ATP [mitochondrion] + 2 H+ [mitochondrion] + H2O [mitochondrion]
   Genes: ATPA_SCHPO and ATPG_SCHPO and ATPD_SCHPO and ATPO_SCHPO and ATPK_SCHPO and ATPB_SCHPO and ATP7_SCHPO and ATP18_SCHPO and ATPF_SCHPO

3. ATP synthase (No2)
   pmet_r_0226 [mitochondrion] + 2.8842e-07 prot_O13931 [cytoplasm] + 2.8842e-07 prot_O74479 [cytoplasm] + 2.8842e-07 prot_O74754 [cytoplasm] + 2.8842e-07 prot_O94373 [cytoplasm] + 2.8842e-07 prot_O94377 [cytoplasm] + 2.8842e-07 prot_O94390 [cytoplasm] + 2.8842e-07 prot_P22068 [cytoplasm] + 2.8842e-07 prot_P24487 [cytoplasm] + 2.8842e-07 prot_Q9P6R6 [cytoplasm] + 2.8842e-07 prot_C6Y4A3 [cytoplasm] + 2.8842e-07 prot_P87127 [cytoplasm] + 2.8842e-07 prot_Q09836 [cytoplasm] + 2.8842e-07 prot_Q69Z14 [cytoplasm] + 2.8842e-07 prot_Q9UT16 [cytoplasm] -> ATP [mitochondrion] + 2 H+ [mitochondrion] + H2O [mitochondrion]
   Genes: ATPA_SCHPO and ATPG_SCHPO and VA0E_SCHPO and ATPD_SCHPO and ATPO_SCHPO and ATPK_SCHPO and ATP12_SCHPO and ATPB_SCHPO and ATP7_SCHPO and ATP10_SCHPO and ATP18_SCHPO and ATP11_SCHPO and ATP19_SCHPO and ATPF_SCHPO

4. ATPase, cytosolic (No1)
   ATP [cytoplasm] + H2O [cytoplasm] + 3.23e-07 prot_Q9USP2 [cytoplasm] -> ADP [cytoplasm] + H+ [extracellular] + phosphate [cytoplasm]
   Genes: YND1_SCHPO

5. Heme O synthase (No1)
   farnesyl diphosphate [mitochondrion] + ferroheme b [mitochondrion] + H2O [mitochondrion] + 8.4175e-05 prot_Q9Y7Y4 [cytoplasm] -> diphosphate [mitochondrion] + heme o [mitochondrion]
   Genes: COX10_SCHPO

6. inorganic diphosphatase (No1)
   diphosphate + H2O + 1.0684e-06 prot_P19117 -> H+ + 2 phosphate  (cytoplasm)
   Genes: IPYR_SCHPO

7. B-ketoacyl-ACP synthase (3-oxo-hexanoyl-ACP) (No1)
   carboxyacetyl-ACP [mitochondrion] + H+ [mitochondrion] + butanoyl-ACP [mitochondrion] + 5.0413e-07 prot_O94297 [cytoplasm] + 5.0413e-07 prot_Q10217 [cytoplasm] -> CO2 [mitochondrion] + ACP1 [mitochondrion] + 3-oxo-hexanoyl-ACP [mitochondrion]
   Genes: OXSM_SCHPO and ACPM_SCHPO

8. acetyl-CoA ACP transacylase
   acetyl-CoA + ACP1 -> acetyl-ACP + CoA  (mitochondrion)
   Genes: ACPM_SCHPO

9. acetyl-CoA ACP transacylase (reversible)
   acetyl-ACP + CoA -> acetyl-CoA + ACP1  (mitochondrion)
   Genes: ACPM_SCHPO

10. B-ketoacyl-ACP synthase (acetoacetyl-ACP) (No1)
   acetyl-ACP [mitochondrion] + carboxyacetyl-ACP [mitochondrion] + H+ [mitochondrion] + 5.0413e-07 prot_O94297 [cytoplasm] + 5.0413e-07 prot_Q10217 [cytoplasm] -> CO2 [mitochondrion] + ACP1 [mitochondrion] + acetoacetyl-ACP [mitochondrion]
   Genes: OXSM_SCHPO and ACPM_SCHPO

11. B-ketoacyl-ACP synthase (3-oxo-octanoyl-ACP) (No1)
   carboxyacetyl-ACP [mitochondrion] + H+ [mitochondrion] + hexanoyl-ACP [mitochondrion] + 5.0413e-07 prot_O94297 [cytoplasm] + 5.0413e-07 prot_Q10217 [cytoplasm] -> CO2 [mitochondrion] + ACP1 [mitochondrion] + 3-oxo-octanoyl-ACP [mitochondrion]
   Genes: OXSM_SCHPO and ACPM_SCHPO

12. V-ATPase, Golgi (No1)
   ATP [cytoplasm] + H+ [cytoplasm] + H2O [cytoplasm] + 6.8083e-06 prot_O13687 [cytoplasm] + 6.8083e-06 prot_O13742 [cytoplasm] + 6.8083e-06 prot_O13753 [cytoplasm] + 6.8083e-06 prot_O14046 [cytoplasm] + 6.8083e-06 prot_O14265 [cytoplasm] + 6.8083e-06 prot_O43046 [cytoplasm] + 6.8083e-06 prot_O59823 [cytoplasm] + 6.8083e-06 prot_O74174 [cytoplasm] + 6.8083e-06 prot_P31406 [cytoplasm] + 6.8083e-06 prot_P31411 [cytoplasm] + 6.8083e-06 prot_P50515 [cytoplasm] + 6.8083e-06 prot_Q9HDW6 [cytoplasm] + 6.8083e-06 prot_Q9URZ8 [cytoplasm] -> ADP [cytoplasm] + 2 H+ [Golgi] + phosphate [cytoplasm]
   Genes: VATB_SCHPO and VATA_SCHPO and VATL_SCHPO and VATD_SCHPO and VATF_SCHPO and VATO_SCHPO and VATG_SCHPO and VATC_SCHPO and VA0D_SCHPO and VPH1_SCHPO and VATE_SCHPO and VATL2_SCHPO and VATH_SCHPO

13. V-ATPase, vacuole (No1)
   ATP [cytoplasm] + H+ [cytoplasm] + H2O [cytoplasm] + 6.8083e-06 prot_O13687 [cytoplasm] + 6.8083e-06 prot_O13742 [cytoplasm] + 6.8083e-06 prot_O13753 [cytoplasm] + 6.8083e-06 prot_O14046 [cytoplasm] + 6.8083e-06 prot_O14265 [cytoplasm] + 6.8083e-06 prot_O43046 [cytoplasm] + 6.8083e-06 prot_O59823 [cytoplasm] + 6.8083e-06 prot_O74174 [cytoplasm] + 6.8083e-06 prot_P31406 [cytoplasm] + 6.8083e-06 prot_P31411 [cytoplasm] + 6.8083e-06 prot_P50515 [cytoplasm] + 6.8083e-06 prot_Q9HDW6 [cytoplasm] + 6.8083e-06 prot_Q9URZ8 [cytoplasm] -> ADP [cytoplasm] + 2 H+ [vacuole] + phosphate [cytoplasm]
   Genes: VATB_SCHPO and VATA_SCHPO and VATL_SCHPO and VATD_SCHPO and VATF_SCHPO and VATO_SCHPO and VATG_SCHPO and VATC_SCHPO and VA0D_SCHPO and VPH1_SCHPO and VATE_SCHPO and VATL2_SCHPO and VATH_SCHPO

14. ferrocytochrome-c:oxygen oxidoreductase (No1)
   ferrocytochrome c [mitochondrion] + 1.266 H+ [mitochondrion] + 0.25 oxygen [mitochondrion] + 2.3148e-05 prot_P00046 [cytoplasm] + 2.3148e-05 prot_O74471 [cytoplasm] + 2.3148e-05 prot_O74988 [cytoplasm] + 2.3148e-05 prot_O94581 [cytoplasm] + 2.3148e-05 prot_O94705 [cytoplasm] + 2.3148e-05 prot_P79010 [cytoplasm] + 2.3148e-05 prot_Q9UTF6 [cytoplasm] -> ferricytochrome c [mitochondrion] + 0.633 H+ [cytoplasm] + 0.5 H2O [mitochondrion]
   Genes: COX9_SCHPO and CYC_SCHPO and COX4_SCHPO and COX13_SCHPO and COX6_SCHPO and COX12_SCHPO and COX5_SCHPO

15. ubiquinol:ferricytochrome c reductase (No1)
   2 ferricytochrome c [mitochondrion] + 1.266 H+ [mitochondrion] + ubiquinol-6 [mitochondrion] + 2.6838e-06 prot_P00046 [cytoplasm] + 2.6838e-06 prot_O42932 [cytoplasm] + 2.6838e-06 prot_O59680 [cytoplasm] + 2.6838e-06 prot_O74433 [cytoplasm] + 2.6838e-06 prot_O74533 [cytoplasm] + 2.6838e-06 prot_P50523 [cytoplasm] + 2.6838e-06 prot_P78761 [cytoplasm] + 2.6838e-06 prot_Q09154 [cytoplasm] -> 2 ferrocytochrome c [mitochondrion] + 2.532 H+ [cytoplasm] + ubiquinone-6 [mitochondrion]
   Genes: QCR7_SCHPO and UCRI_SCHPO and CYC_SCHPO and QCR6_SCHPO and QCR9_SCHPO and QCR8_SCHPO and CY1_SCHPO and QCR2_SCHPO

16. succinate dehydrogenase (ubiquinone-6) (No1)
   succinate [mitochondrion] + ubiquinone-6 [mitochondrion] + 1.6633e-06 prot_O74882 [cytoplasm] + 1.6633e-06 prot_P21911 [cytoplasm] + 1.6633e-06 prot_Q9P7X0 [cytoplasm] + 1.6633e-06 prot_Q9UTJ7 [cytoplasm] -> fumarate [mitochondrion] + ubiquinol-6 [mitochondrion]
   Genes: DHSD_SCHPO and SDHA_SCHPO and SDH3_SCHPO and SDHB_SCHPO

17. succinate dehydrogenase (ubiquinone-6) (reversible) (No1)
   fumarate [mitochondrion] + ubiquinol-6 [mitochondrion] + 4.6296e-06 prot_O74882 [cytoplasm] + 4.6296e-06 prot_P21911 [cytoplasm] + 4.6296e-06 prot_Q9P7X0 [cytoplasm] + 4.6296e-06 prot_Q9UTJ7 [cytoplasm] -> succinate [mitochondrion] + ubiquinone-6 [mitochondrion]
   Genes: DHSD_SCHPO and SDHA_SCHPO and SDH3_SCHPO and SDHB_SCHPO

Genes: ACPM_SCHPO, ATPA_SCHPO, ATPG_SCHPO, ATPD_SCHPO, ATPO_SCHPO, ATPK_SCHPO, ATPB_SCHPO, ATP7_SCHPO, ATP18_SCHPO, ATPF_SCHPO, VA0E_SCHPO, ATP12_SCHPO, ATP10_SCHPO, ATP11_SCHPO, ATP19_SCHPO, YND1_SCHPO, COX9_SCHPO, CYC_SCHPO, COX4_SCHPO, COX13_SCHPO, COX6_SCHPO, COX12_SCHPO, COX5_SCHPO, QCR7_SCHPO, UCRI_SCHPO, QCR6_SCHPO, QCR9_SCHPO, QCR8_SCHPO, CY1_SCHPO, QCR2_SCHPO, COX10_SCHPO, IPYR_SCHPO, DHSD_SCHPO, SDHA_SCHPO, SDH3_SCHPO, SDHB_SCHPO, OXSM_SCHPO, VATB_SCHPO, VATA_SCHPO, VATL_SCHPO, VATD_SCHPO, VATF_SCHPO, VATO_SCHPO, VATG_SCHPO, VATC_SCHPO, VA0D_SCHPO, VPH1_SCHPO, VATE_SCHPO, VATL2_SCHPO, VATH_SCHPO